PlantSEED subsystem: Xylose utilization

Organism: Physcomitrium patens. PlantSEED functional roles with their genes and reactions; genes were assigned by protein similarity to curated Arabidopsis enzymes.

Xylose isomerase (EC 5.3.1.5)
  genes: Phpat.006G021100.1
  alpha-D-Xylose <=> D-Lyxulose
  beta-D-Xylose <=> D-Lyxulose
Xylulose kinase (EC 2.7.1.17)
  genes: Phpat.004G036900.1, Phpat.013G054000.1
  ATP + D-Lyxulose <=> ADP + H+ + D-Xylulose5-phosphate

Class: Carbohydrates

MetaCyc pathways covered: D-xylose degradation I